Pathway: Ribosome biogenesis in eukaryotes - Streptomyces longhuiensis
KEGG pathway slon03008
Organism: Streptomyces longhuiensis (Prokaryotes > Bacteria > Actinomycetota > Streptomyces)
Projected from a reference pathway through KEGG orthologs, so not all of it need apply to this organism.
Class: Genetic Information Processing > Translation

[Genes]
rnc (LGI35_30610): ribonuclease III [K03685; EC 3.1.26.3]
orn (LGI35_17930): oligoribonuclease [K13288; EC 3.1.-.-]
